Organism: Natronorubrum daqingense. Proteins placed by automatic annotation (unreviewed entries).

Sub-pathway: D-glyceraldehyde 3-phosphate and glycerone phosphate from D-glucose
Step 2 of 4: glucose-6-phosphate isomerase (EC 5.3.1.9). Genes: pgi (SAMN05421809_0902, A0A1N6ZST1)
  alpha-D-glucose 6-phosphate = beta-D-fructose 6-phosphate [RHEA:11816]

Sub-pathway: D-glyceraldehyde 3-phosphate from glycerone phosphate
Step 1 of 1: triose-phosphate isomerase (EC 5.3.1.1). Genes: tpiA (SAMN05421809_2137, A0A1N7DN37)
  D-glyceraldehyde 3-phosphate = dihydroxyacetone phosphate [RHEA:18585]

Sub-pathway: pyruvate from D-glyceraldehyde 3-phosphate
Step 1 of 5: glyceraldehyde-3-phosphate dehydrogenase (phosphorylating) (EC 1.2.1.12); glyceraldehyde-3-phosphate dehydrogenase (NAD(P)(+)) (phosphorylating) (EC 1.2.1.59). Genes: gap (SAMN05421809_3418, A0A1N7FR05)
  D-glyceraldehyde 3-phosphate + phosphate + NAD(+) = (2R)-3-phospho-glyceroyl phosphate + NADH + H(+) [RHEA:10300]
  D-glyceraldehyde 3-phosphate + phosphate + NADP(+) = (2R)-3-phospho-glyceroyl phosphate + NADPH + H(+) [RHEA:10296]
Step 2 of 5: phosphoglycerate kinase (EC 2.7.2.3). Genes: pgk (SAMN05421809_0220, A0A1N6XU05)
  (2R)-3-phosphoglycerate + ATP = (2R)-3-phospho-glyceroyl phosphate + ADP [RHEA:14801]
Step 3 of 5: phosphoglycerate mutase (2,3-diphosphoglycerate-dependent) (EC 5.4.2.11); phosphoglycerate mutase (2,3-diphosphoglycerate-independent) (EC 5.4.2.12). Genes: gpmI (SAMN05421809_1904, A0A1N7CVR6)
  (2R)-2-phosphoglycerate = (2R)-3-phosphoglycerate [RHEA:15901]
Step 4 of 5: phosphopyruvate hydratase (EC 4.2.1.11). Genes: eno (SAMN05421809_2607, A0A1N7EC75)
  (2R)-2-phosphoglycerate = phosphoenolpyruvate + H2O [RHEA:10164]
Step 5 of 5: pyruvate kinase (EC 2.7.1.40). Genes: SAMN05421809_0846 (A0A1N6ZLY2)
  pyruvate + ATP = phosphoenolpyruvate + ADP + H(+) [RHEA:18157]

Pathway: glycolysis (carbohydrate degradation) in Natronorubrum daqingense.
